L-tryptophan degradation via kynurenine pathway in Agromyces badenianii

Class: Amino-acid degradation. Proteins placed by automatic annotation (unreviewed entries).

Sub-pathway: L-kynurenine from L-tryptophan
Step 1 of 2: tryptophan 2,3-dioxygenase (EC 1.13.11.11). Genes: kynA (DCE93_13275, A0A2S0WYU7)
  L-tryptophan + O2 = N-formyl-L-kynurenine [RHEA:24536]
